4-aminobutanoate degradation in Dipodomys ordii

Class: Amino-acid degradation. Proteins placed by automatic annotation (unreviewed entries).

Member: succinate-semialdehyde dehydrogenase (NAD(+)) (EC 1.2.1.24); succinate-semialdehyde dehydrogenase [NAD(P)(+)] (EC 1.2.1.16). Genes: Aldh5a1 (A0A1S3GP43)
  succinate semialdehyde + NAD(+) + H2O = succinate + NADH + 2 H(+) [RHEA:13217]
